EIF5A hypusination in Aphanomyces astaci

Class: Protein modification. Proteins placed by automatic annotation (unreviewed entries).

Member: deoxyhypusine monooxygenase (EC 1.14.99.29). Genes: B5M09_010062 (A0A3R7XQU0)
  [eIF5A protein]-deoxyhypusine + AH2 + O2 = [eIF5A protein]-hypusine + A + H2O [RHEA:14101]
